FAD biosynthesis in Halogranum amylolyticum

Class: Cofactor biosynthesis. Proteins placed by automatic annotation (unreviewed entries).

Sub-pathway: FAD from FMN
Step 1 of 1: FAD synthase (EC 2.7.7.2). Genes: ribL (SAMN04487948_10921, A0A1H8TZ86)
  FMN + ATP + H(+) = FAD + diphosphate [RHEA:17237]
